AGORA2 Collinsella aerofaciens ERR2230102: Cell wall biosynthesis
Organism: Collinsella aerofaciens ERR2230102
37 reactions and 21 genes.

1. CDP-glycerol polyglycerophosphate glycerophosphotransferase (CDPGLYCGPT)
   N-Acetyl-beta-D-mannosaminyl-1,4-N-acetyl-D- glucosaminyldiphosphoundecaprenol + 45 CDPglycerol ⇌ 45 CMP + 45 H+ + Prenol-45n teichoic acid  (cytosol)

2. D-alanine-polyphosphoribitol ligase (ALAPGPL)
   45 D-alanine + 45 ATP + Prenol-45n teichoic acid → 45 AMP + 45 H2O + 45 Diphosphate + Prenol-45n teichoic acid-alanine substituted  (cytosol)

3. Teichoic acid D-alanine substituted export (TECAAE)
   Peptidoglycan polymer (n-1 subunits) + Prenol-45n teichoic acid-alanine substituted ⇌ glycerol teichoic acid (n=45), linked, D-ala substituted + Undecaprenyl phosphate  (cytosol)
   Genes: unknown gene and (ERR2230102.contigs.RAST.CDS.86 or ERR2230102.contigs.RAST.CDS.1515)

4. UDP-N-acetylglucosamine:undecaprenylphosphate N-acetylglucosamine -1-phosphate transferase (ACGAMT), EC 2.7.8.33
   UDP-N-acetyl-alpha-D-glucosamine(2-) + Undecaprenyl phosphate → UMP + Undecaprenyl diphospho N-acetyl-glucosamine  (cytosol)
   Genes: ERR2230102.contigs.RAST.CDS.1395

5. Minor teichoic acid synthesis (n=30) (TECA4S)
   H2O + 30 UDP-N-acetyl-D-galactosamine(2-) + 30 UDPglucose ⇌ minor teichoic acid (acetylgalactosamine glucose phosphate, n=30) + 30 UDP + 30 UMP  (cytosol)
   Genes: ERR2230102.contigs.RAST.CDS.1487

6. phospho-N-acetylmuramoyl-pentapeptide-transferase (gamma-glutamate) (PAPPT2), EC 2.7.8.13
   UDP-N-acetylmuramoyl-L-alanyl-gamma-D-glutamyl-L-lysyl-D-alanyl-D-alanine + Undecaprenyl phosphate → Undecaprenyl-diphospho-N-acetylmuramoyl-L-alanyl-gamma-D-glutamyl-L-lysyl-D-alanyl-D-alanine + UMP  (cytosol)
   Genes: ERR2230102.contigs.RAST.CDS.788

7. UDP-N-acetylglucosamine-N-acetylmuramyl-(pentapeptide)pyrophosphoryl-undecaprenol N-acetylglucosamine transferase (UAGPT2), EC 2.4.1.227
   Undecaprenyl-diphospho-N-acetylmuramoyl-L-alanyl-gamma-D-glutamyl-L-lysyl-D-alanyl-D-alanine + UDP-N-acetyl-alpha-D-glucosamine(2-) → H+ + Undecaprenyl-diphospho-N-acetylmuramoyl-(N-acetylglucosamine)-L-alanyl-gamma-D-glutamyl-L-lysyl-D-alanyl-D-alanine + UDP  (cytosol)
   Genes: ERR2230102.contigs.RAST.CDS.791

8. glutamine synthetase (uaaGgla) (GLNSP2), EC 6.3.1.2
   ATP + Ammonium + Undecaprenyl-diphospho-N-acetylmuramoyl-(N-acetylglucosamine)-L-alanyl-gamma-D-glutamyl-L-lysyl-D-alanyl-D-alanine → ADP + H+ + phosphate + Undecaprenyl-diphospho-N-acetylmuramoyl-(N-acetylglucosamine)-L-alanyl-D-isoglutaminyl-L-lysyl-D-alanyl-D-alanine  (cytosol)
   Genes: ERR2230102.contigs.RAST.CDS.992

9. phospho-N-acetylmuramoyl-pentapeptide-transferase (meso-2,6-diaminopimelate) (PAPPT3), EC 2.7.8.13
   Undecaprenyl phosphate + UDP-N-acetylmuramoyl-L-alanyl-D-glutamyl-meso-2,6-diaminopimeloyl-D-alanyl-D-alanine → Undecaprenyl-diphospho-N-acetylmuramoyl-L-alanyl-D-glutamyl-meso-2,6-diaminopimeloyl-D-alanyl-D-alanine + UMP  (cytosol)
   Genes: ERR2230102.contigs.RAST.CDS.788

10. UDP-N-acetylglucosamine-N-acetylmuramyl-(pentapeptide)pyrophosphoryl-undecaprenol N-acetylglucosamine transferase (UAGPT3), EC 2.4.1.227
   UDP-N-acetyl-alpha-D-glucosamine(2-) + Undecaprenyl-diphospho-N-acetylmuramoyl-L-alanyl-D-glutamyl-meso-2,6-diaminopimeloyl-D-alanyl-D-alanine → H+ + Undecaprenyl-diphospho-N-acetylmuramoyl-(N-acetylglucosamine)-L-ala-D-glu-meso-2,6-diaminopimeloyl-D-ala-D-ala + UDP  (cytosol)
   Genes: ERR2230102.contigs.RAST.CDS.791

11. glutamine synthetase (uaagmda) (GLNSP3), EC 6.3.1.2
   ATP + Ammonium + Undecaprenyl-diphospho-N-acetylmuramoyl-(N-acetylglucosamine)-L-ala-D-glu-meso-2,6-diaminopimeloyl-D-ala-D-ala → ADP + H+ + phosphate + Undecaprenyl-diphospho-N-acetylmuramoyl-(N-acetylglucosamine)-L-alanyl-D-glutaminyl-meso-2,6-diaminopimeloyl-D-alanyl-D-alanine  (cytosol)
   Genes: ERR2230102.contigs.RAST.CDS.992

12. Peptidoglycan subunit synthesis (PEPGLY)
   Peptidoglycan polymer (n-1 subunits) + H+ + Undecaprenyl-diphospho-N-acetylmuramoyl-(N-acetylglucosamine)-L-ala-D-glu-meso-2,6-diaminopimeloyl-D-ala-D-ala → Peptidoglycan polymer (n subunits) + CO2 + Undecaprenyl diphosphate  (cytosol)
   Genes: ERR2230102.contigs.RAST.CDS.1726

13. undecaprenyl-diphosphatase (UDCPDP), EC 3.6.1.27
   H2O + Undecaprenyl diphosphate → H+ + phosphate + Undecaprenyl phosphate  (cytosol)
   Genes: ERR2230102.contigs.RAST.CDS.307

14. Teichoic acid glucose substituted export (TECAGE)
   Peptidoglycan polymer (n-1 subunits) + Prenol-45n teichoic acid-glucose substituted ⇌ glycerol teichoic acid (n=45), linked, glucose substituted + Undecaprenyl phosphate  (cytosol)
   Genes: unknown gene and (ERR2230102.contigs.RAST.CDS.86 or ERR2230102.contigs.RAST.CDS.1515)

15. Teichoic acid unsubstituted export (TECAUE)
   Peptidoglycan polymer (n-1 subunits) + Prenol-45n teichoic acid ⇌ glycerol teichoic acid (n=45), linked, unsubstituted + Undecaprenyl phosphate  (cytosol)
   Genes: unknown gene and (ERR2230102.contigs.RAST.CDS.1515 or ERR2230102.contigs.RAST.CDS.86)

16. Polyglycerol-phosphate alpha-glucosyltransferase (PGPGT)
   Prenol-45n teichoic acid + 45 UDPglucose ⇌ 45 H+ + Prenol-45n teichoic acid-glucose substituted + 45 UDP  (cytosol)

17. glucosamine-1-phosphate N-acetyltransferase (G1PACT), EC 2.3.1.157
   Acetyl-CoA + D-Glucosamine 1-phosphate → N-Acetyl-D-glucosamine 1-phosphate + CoA + H+  (cytosol)
   Genes: ERR2230102.contigs.RAST.CDS.1088 and ERR2230102.contigs.RAST.CDS.1088

18. glutamine synthetase (uaaAgld) (GLNSP1), EC 6.3.1.2
   ATP + Ammonium + Undecaprenyl-diphospho-N-acetylmuramoyl-(N-acetylglucosamine)-L-alanyl-D-glutamyl-L-lysyl-D-alanyl-D-alanine → ADP + H+ + phosphate + Undecaprenyl-diphospho-N-acetylmuramoyl-(N-acetylglucosamine)-L-alanyl-D-glutaminyl-L-lysyl-D-alanyl-D-alanine  (cytosol)
   Genes: ERR2230102.contigs.RAST.CDS.992

19. Hexadecanoyl(palmitoyl)-glycerol-3-phosphate O-acyltransferase (HDG3PACT)
   Glycerol 3-phosphate + fa6coa,Iso-C16:0 CoA Isohexadecanoyl-CoA ⇌ 1-hexadecanoyl-sn-glycerol 3-phosphate + CoA  (cytosol)
   Genes: ERR2230102.contigs.RAST.CDS.74 and ERR2230102.contigs.RAST.CDS.1381

20. phosphoglucosamine mutase (PGAMT), EC 5.4.2.10
   D-Glucosamine 1-phosphate ⇌ D-Glucosamine 6-phosphate  (cytosol)
   Genes: ERR2230102.contigs.RAST.CDS.954 or ERR2230102.contigs.RAST.CDS.1181 or ERR2230102.contigs.RAST.CDS.674

21. Stearoyl-glycerol-3-phosphate O-acyltransferase (SGAT)
   Glycerol 3-phosphate + Stearoyl-CoA (n-C18:0CoA) → 1-octadecanoyl-sn-glycerol 3-phosphate + CoA  (cytosol)
   Genes: ERR2230102.contigs.RAST.CDS.1381 and ERR2230102.contigs.RAST.CDS.74

22. Tetradecanoyl-CoA(myristoyl)-glycerol-3-phosphate O-acyltransferase (TDG3PACT)
   Glycerol 3-phosphate + Tetradecanoyl-CoA (n-C14:0CoA) ⇌ 1-tetradecanoyl-sn-glycerol 3-phosphate + CoA  (cytosol)
   Genes: ERR2230102.contigs.RAST.CDS.1381 and ERR2230102.contigs.RAST.CDS.74

23. myristoyl-lipoteichoic acid synthesis (n=24), linked, N-acetylglucosamine substituted (TECA5S140), EC 2.7.8.-
   Myristoyllipoteichoic acid (n=24), linked, unsubstituted + 24 UDP-N-acetyl-alpha-D-glucosamine(2-) ⇌ 24 H+ + Myristoyllipoteichoic acid (n=24), linked, N-acetyl-D-glucosamine + 24 UDP  (cytosol)
   Genes: ERR2230102.contigs.RAST.CDS.1395

24. palmitoyl-lipoteichoic acid synthesis (n=24), linked, N-acetylglucosamine substituted (TECA5S160), EC 2.7.8.-
   Palmitoyllipoteichoic acid (n=24), linked, unsubstituted + 24 UDP-N-acetyl-alpha-D-glucosamine(2-) ⇌ 24 H+ + Palmitoyllipoteichoic acid (n=24), linked, N-acetyl-D-glucosamine + 24 UDP  (cytosol)
   Genes: ERR2230102.contigs.RAST.CDS.1395

25. stearoyl-lipoteichoic acid synthesis (n=24), linked, N-acetylglucosamine substituted (TECA5S180), EC 2.7.8.-
   Stearoyllipoteichoic acid (n=24), linked, unsubstituted + 24 UDP-N-acetyl-alpha-D-glucosamine(2-) ⇌ 24 H+ + Stearoyllipoteichoic acid (n=24), linked, N-acetyl-D-glucosamine + 24 UDP  (cytosol)
   Genes: ERR2230102.contigs.RAST.CDS.1395

26. anteisopentadecanoyl-lipoteichoic acid synthesis (n=24), linked, N-acetylglucosamine substituted (TECA5SAI15), EC 2.7.8.-
   Anteisopentadecanoyllipoteichoic acid (n=24), linked, unsubstituted + 24 UDP-N-acetyl-alpha-D-glucosamine(2-) ⇌ Anteisopentadecanoyllipoteichoic acid (n=24), linked, N-acetyl-D-glucosamine + 24 H+ + 24 UDP  (cytosol)
   Genes: ERR2230102.contigs.RAST.CDS.1395

27. anteisoheptadecanoyl-lipoteichoic acid synthesis (n=24), linked, N-acetylglucosamine substituted (TECA5SAI17), EC 2.7.8.-
   Anteisoheptadecanoyllipoteichoic acid (n=24), linked, unsubstituted + 24 UDP-N-acetyl-alpha-D-glucosamine(2-) ⇌ Anteisoheptadecanoyllipoteichoic acid (n=24), linked, N-acetyl-D-glucosamine + 24 H+ + 24 UDP  (cytosol)
   Genes: ERR2230102.contigs.RAST.CDS.1395

28. isotetradecanoyl-lipoteichoic acid synthesis (n=24), linked, N-acetylglucosamine substituted (TECA5SI14), EC 2.7.8.-
   Isotetradecanoyllipoteichoic acid (n=24), linked, unsubstituted + 24 UDP-N-acetyl-alpha-D-glucosamine(2-) ⇌ 24 H+ + Isotetradecanoyllipoteichoic acid (n=24), linked, N-acetyl-D-glucosamine + 24 UDP  (cytosol)
   Genes: ERR2230102.contigs.RAST.CDS.1395

29. isopentadecanoyl-lipoteichoic acid synthesis (n=24), linked, N-acetylglucosamine substituted (TECA5SI15), EC 2.7.8.-
   Isopentadecanoyllipoteichoic acid (n=24), linked, unsubstituted + 24 UDP-N-acetyl-alpha-D-glucosamine(2-) ⇌ 24 H+ + Isopentadecanoyllipoteichoic acid (n=24), linked, N-acetyl-D-glucosamine + 24 UDP  (cytosol)
   Genes: ERR2230102.contigs.RAST.CDS.1395

30. isohexadecanoyl-lipoteichoic acid synthesis (n=24), linked, N-acetylglucosamine substituted (TECA5SI16), EC 2.7.8.-
   Isohexadecanoyllipoteichoic acid (n=24), linked, unsubstituted + 24 UDP-N-acetyl-alpha-D-glucosamine(2-) ⇌ 24 H+ + Isohexadecanoyllipoteichoic acid (n=24), linked, N-acetyl-D-glucosamine + 24 UDP  (cytosol)
   Genes: ERR2230102.contigs.RAST.CDS.1395

31. isoheptadecanoyl-lipoteichoic acid synthesis (n=24), linked, N-acetylglucosamine substituted (TECA5SI17), EC 2.7.8.-
   Isoheptadecanoyllipoteichoic acid (n=24), linked, unsubstituted + 24 UDP-N-acetyl-alpha-D-glucosamine(2-) ⇌ 24 H+ + Isoheptadecanoyllipoteichoic acid (n=24), linked, N-acetyl-D-glucosamine + 24 UDP  (cytosol)
   Genes: ERR2230102.contigs.RAST.CDS.1395

32. UDP-N-acetylenolpyruvoylglucosamine reductase (UAPGR), EC 1.1.1.158
   H+ + NADPH + UDP-N-acetyl-3-O-(1-carboxyvinyl)-D-glucosamine → NADP+ + UDP-N-acetylmuramate  (cytosol)
   Genes: ERR2230102.contigs.RAST.CDS.129 or ERR2230102.contigs.RAST.CDS.793

33. UDP-N-acetylmuramoyl-L-alanine synthetase (UAMAS), EC 6.3.2.8
   L-alanine + ATP + UDP-N-acetylmuramate → ADP + H+ + phosphate + UDP-N-acetylmuramoyl-L-alanine  (cytosol)
   Genes: ERR2230102.contigs.RAST.CDS.792

34. UDP-N-acetylmuramoyl-L-alanyl-D-glutamate synthetase (UAMAGS), EC 6.3.2.9
   ATP + D-Glutamate + UDP-N-acetylmuramoyl-L-alanine → ADP + H+ + phosphate + UDP-N-acetylmuramoyl-L-alanyl-D-glutamate  (cytosol)
   Genes: ERR2230102.contigs.RAST.CDS.789

35. UDP-N-acetylmuramoyl-L-alanyl-D-glutamyl-meso-2,6-diaminopimelate synthetase (UAAGDS), EC 6.3.2.13
   meso-2,6-Diaminoheptanedioate + ATP + UDP-N-acetylmuramoyl-L-alanyl-D-glutamate → ADP + H+ + phosphate + UDP-N-acetylmuramoyl-L-alanyl-D-gamma-glutamyl-meso-2,6-diaminopimelate  (cytosol)
   Genes: ERR2230102.contigs.RAST.CDS.1879

36. UDP-N-acetylmuramoyl-L-alanyl-D-glutamyl-meso-2,6-diaminopimeloyl-D-alanyl-D-alanine synthetase (UGMDDS), EC 6.3.2.15
   D-Alanyl-D-alanine + ATP + UDP-N-acetylmuramoyl-L-alanyl-D-gamma-glutamyl-meso-2,6-diaminopimelate → ADP + H+ + phosphate + UDP-N-acetylmuramoyl-L-alanyl-D-glutamyl-meso-2,6-diaminopimeloyl-D-alanyl-D-alanine  (cytosol)

37. Undecaprenyl diphosphate synthase (UDCPDPS), EC 2.5.1.31
   Farnesyl diphosphate + 8 Isopentenyl diphosphate → 8 Diphosphate + Undecaprenyl diphosphate  (cytosol)
   Genes: ERR2230102.contigs.RAST.CDS.1567

Genes: ERR2230102.contigs.RAST.CDS.1395, ERR2230102.contigs.RAST.CDS.1088, ERR2230102.contigs.RAST.CDS.992, ERR2230102.contigs.RAST.CDS.74, ERR2230102.contigs.RAST.CDS.1381, ERR2230102.contigs.RAST.CDS.788, ERR2230102.contigs.RAST.CDS.1726, ERR2230102.contigs.RAST.CDS.954, ERR2230102.contigs.RAST.CDS.1181, ERR2230102.contigs.RAST.CDS.674, ERR2230102.contigs.RAST.CDS.1487, ERR2230102.contigs.RAST.CDS.86, ERR2230102.contigs.RAST.CDS.1515, ERR2230102.contigs.RAST.CDS.1879, ERR2230102.contigs.RAST.CDS.791, ERR2230102.contigs.RAST.CDS.789, ERR2230102.contigs.RAST.CDS.792, ERR2230102.contigs.RAST.CDS.129, ERR2230102.contigs.RAST.CDS.793, ERR2230102.contigs.RAST.CDS.307, ERR2230102.contigs.RAST.CDS.1567